Organism: Bifidobacterium reuteri DSM 23975. Proteins placed by automatic annotation (unreviewed entries).

Sub-pathway: dimethylallyl diphosphate from (2E)-4-hydroxy-3-methylbutenyl diphosphate
Step 1 of 1: 4-hydroxy-3-methylbut-2-enyl diphosphate reductase (EC 1.17.7.4). Genes: ispH (BREU_1461, A0A087CSN6)
  dimethylallyl diphosphate + 2 oxidized [2Fe-2S]-[ferredoxin] + H2O = (2E)-4-hydroxy-3-methylbut-2-enyl diphosphate + 2 reduced [2Fe-2S]-[ferredoxin] + 2 H(+) [RHEA:24825]
  isopentenyl diphosphate + 2 oxidized [2Fe-2S]-[ferredoxin] + H2O = (2E)-4-hydroxy-3-methylbut-2-enyl diphosphate + 2 reduced [2Fe-2S]-[ferredoxin] + 2 H(+) [RHEA:24488]

Pathway: dimethylallyl diphosphate biosynthesis (isoprenoid biosynthesis) in Bifidobacterium reuteri DSM 23975.
